Diabetic cardiomyopathy - Mustela lutreola (European mink)
KEGG pathway mlk05415
Organism: Mustela lutreola (European mink) (Eukaryotes > Animals > Mammals > Carnivora)
Projected from a reference pathway through KEGG orthologs, so not all of it need apply to this organism.
Class: Human Diseases > Cardiovascular disease

Interactions and regulation (reference wiring, genes placed by orthology)
* Key: -> activation, -| inhibition, => induced expression, =| repressed expression, --- binding, -+- dissociation, ..> indirect effect, -/- lost interaction, ... state change.
* UDP-N-acetyl-alpha-D-glucosamine -> CAMK2G group (CAMK2G, CAMK2D, CAMK2B, CAMK2A); TNNI3; PLN
* UDP-N-acetyl-alpha-D-glucosamine -| SP1
* CAMK2G group -> RYR2
* SP1 -> ATP2A2/ATP2A3/ATP2A1 (indirect effect)
* PRKCB -> NFKB1/RELA (indirect effect)
* NFKB1/RELA => MMP2/MMP9; COL1A1/COL1A2/COL3A1; TGFB1/TGFB2/TGFB3
* NFKB1/RELA -> AGT; REN; CMA1 (indirect effect)
* [Protein]-N(epsilon)-(carboxymethyl)lysine/[Protein]-N(epsilon)-(carboxyethyl)lysine/[Protein]-pyrraline -> NFKB1/RELA (indirect effect)
* [Protein]-N(epsilon)-(carboxymethyl)lysine/[Protein]-N(epsilon)-(carboxyethyl)lysine/[Protein]-pyrraline -> AGER
* AGER -> MAPK13 group (MAPK13, MAPK14, MAPK12, MAPK11); the complex of CYBB + 131818096 [CYBA] + NCF1 + NCF2 + RAC1/RAC2 + NCF4; NFKB1/RELA; MAPK8/MAPK10/MAPK9 (indirect effect)
* REN -> Angiotensin I
* Hydrogen peroxide/Superoxide -> NFKB1/RELA (indirect effect)
* CMA1 -> Angiotensin II
* AGTR1 -> the complex of CYBB + 131818096 [CYBA] + NCF1 + NCF2 + RAC1/RAC2 + NCF4 (indirect effect)
* Fatty acid -> PPARA
* PPARA => CPT1B; PDK2/PDK3/PDK4; CD36
* INS -> INSR
* INSR -> IRS1 (phosphorylation)
* IRS1 -/- PIK3CD group (PIK3CD, PIK3CB, PIK3CA, PIK3R3, PIK3R2, PIK3R1)
* PIK3CD group -/- Phosphatidylinositol-3,4,5-trisphosphate
* Phosphatidylinositol-3,4,5-trisphosphate -> AKT3/AKT2/AKT1
* AKT3/AKT2/AKT1 -> MTOR (indirect effect)
* AKT3/AKT2/AKT1 -> TBC1D4 (phosphorylation)
* AKT3/AKT2/AKT1 -/- GSK3B
* GSK3B -| GYS1/GYS2 (phosphorylation)
* GYS1/GYS2 -> Starch
* PTEN group (PTEN, 131828977 [PTEN], 131828978 [PTEN], 131829020 [PTEN]) -| Phosphatidylinositol-3,4,5-trisphosphate (dephosphorylation)
* N-Acylsphingosine -> PRKCA/PRKCD; PPP1CC/PPP1CA/PPP1CB; CTSD; PRKCZ
* PRKCA/PRKCD -| IRS1 (phosphorylation)
* PDK2/PDK3/PDK4 -| PDHA2/PDHA1/PDHB
* Hydrogen peroxide -> VDAC1 group (VDAC1, VDAC2, VDAC3, SLC25A4, SLC25A5, SLC25A6, SLC25A31, PPIF, 131836545 [VDAC1], 131832988 [VDAC3])
* Hydrogen peroxide/Superoxide -> PRKCA/PRKCB/PRKCG (indirect effect)
* PRKCA/PRKCB/PRKCG -| NOS3 (indirect effect)
* NOS3 -> Nitric oxide
* UDP-N-acetyl-alpha-D-glucosamine -| NOS3
* PARP1 -| GAPDH group (GAPDH, 131816022 [GAPDH], 131833493 [GAPDH], 131835305 [GAPDH])
* TGFB1/TGFB2/TGFB3 -> TGFBR1/TGFBR2
* TGFBR1/TGFBR2 -> SMAD2/SMAD3
* SMAD2/SMAD3 => TGFB1/TGFB2/TGFB3; COL1A1/COL1A2/COL3A1; MMP2/MMP9
* 131815943 [ACE]/131816578 [ACE] -> Angiotensin II
* Angiotensin II -> AGTR1
* AGTR1 -> PLCB1 group (PLCB1, PLCB4, PLCB3, PLCB2) (indirect effect)
* D-Glucose -> PRKCB (indirect effect)
* PRKCB -> TGFB1/TGFB2/TGFB3; COL1A1/COL1A2/COL3A1; MMP2/MMP9 (indirect effect)
* Diacylglycerol -> PLCB1 group; PRKCB
* D-Glucose -| G6PD (indirect effect)
* G6PD -/- NADPH
* GSR -/- Glutathione

Genes
* G6PD (131822181): glucose-6-phosphate 1-dehydrogenase isoform X1 [K00036; EC 1.1.1.49, 1.1.1.363]
* 131816022: glyceraldehyde-3-phosphate dehydrogenase-like [K00134; EC 1.2.1.12]
* 131833493: glyceraldehyde-3-phosphate dehydrogenase-like [K00134; EC 1.2.1.12]
* 131835305: glyceraldehyde-3-phosphate dehydrogenase-like [K00134; EC 1.2.1.12]
* GAPDH (131838446): glyceraldehyde-3-phosphate dehydrogenase [K00134; EC 1.2.1.12]
* PDHA2 (131819649): pyruvate dehydrogenase E1 component subunit alpha, testis-specific form, mitochondrial [K00161; EC 1.2.4.1]
* PDHA1 (131821262): pyruvate dehydrogenase E1 component subunit alpha, somatic form, mitochondrial [K00161; EC 1.2.4.1]
* PDHB (131824073): pyruvate dehydrogenase E1 component subunit beta, mitochondrial [K00162; EC 1.2.4.1]
* SDHA (131831512): succinate dehydrogenase [ubiquinone] flavoprotein subunit, mitochondrial isoform X1 [K00234; EC 1.3.5.1]
* SDHB (131809129): succinate dehydrogenase [ubiquinone] iron-sulfur subunit, mitochondrial [K00235; EC 1.3.5.1]
* SDHC (131814529): succinate dehydrogenase cytochrome b560 subunit, mitochondrial [K00236]
* SDHD (131835909): succinate dehydrogenase [ubiquinone] cytochrome b small subunit, mitochondrial isoform X1 [K00237]
* GSR (131820526): glutathione reductase, mitochondrial [K00383; EC 1.8.1.7]
* 131818257: cytochrome b-c1 complex subunit Rieske, mitochondrial [K00411; EC 7.1.1.8]
* 131826348: cytochrome c1, heme protein, mitochondrial [K00413]
* 131823896: cytochrome b-c1 complex subunit 1, mitochondrial [K00414]
* 131819847: cytochrome b-c1 complex subunit 2, mitochondrial [K00415]
* 131828956: LOW QUALITY PROTEIN: cytochrome b-c1 complex subunit 2, mitochondrial-like [K00415]
* 131809696: cytochrome b-c1 complex subunit 6, mitochondrial isoform X1 [K00416]
* 131808187: cytochrome b-c1 complex subunit 7-like [K00417]
* 131809510: cytochrome b-c1 complex subunit 7-like [K00417]
* 131821062: cytochrome b-c1 complex subunit 7-like [K00417]
* 131826578: cytochrome b-c1 complex subunit 7 isoform X1 [K00417]
* 131829633: cytochrome b-c1 complex subunit 7-like [K00417]
* 131832029: cytochrome b-c1 complex subunit 8 [K00418]
* 131811280: cytochrome b-c1 complex subunit 9 isoform X1 [K00419]
* 131823213: cytochrome b-c1 complex subunit 10 [K00420]
* GYS1 (131817768): glycogen [starch] synthase, muscle isoform X1 [K00693; EC 2.4.1.11]
* GYS2 (131838903): glycogen [starch] synthase, liver [K00693; EC 2.4.1.11]
* GFPT2 (131832666): glutamine--fructose-6-phosphate aminotransferase [isomerizing] 2 [K00820; EC 2.6.1.16]
* GFPT1 (131840247): glutamine--fructose-6-phosphate aminotransferase [isomerizing] 1 isoform X1 [K00820; EC 2.6.1.16]
* PDK2 (131816420): pyruvate dehydrogenase kinase 2/3/4 [K00898; EC 2.7.11.2]
* PDK3 (131820864): pyruvate dehydrogenase kinase 2/3/4 [K00898; EC 2.7.11.2]
* PDK4 (131829404): pyruvate dehydrogenase kinase 2/3/4 [K00898; EC 2.7.11.2]
* PIK3CD (131809015): phosphatidylinositol 4,5-bisphosphate 3-kinase catalytic subunit delta isoform isoform X1 [K00922; EC 2.7.1.153]
* PIK3CB (131824589): phosphatidylinositol 4,5-bisphosphate 3-kinase catalytic subunit beta isoform isoform X1 [K00922; EC 2.7.1.153]
* PIK3CA (131824847): phosphatidylinositol 4,5-bisphosphate 3-kinase catalytic subunit alpha isoform [K00922; EC 2.7.1.153]
* PTEN (131828969): phosphatidylinositol 3,4,5-trisphosphate 3-phosphatase and dual-specificity protein phosphatase PTEN isoform X1 [K01110; EC 3.1.3.16, 3.1.3.48, 3.1.3.67]
* 131828977: phosphatidylinositol-3,4,5-trisphosphate 3-phosphatase and dual-specificity protein phosphatase PTEN [K01110; EC 3.1.3.16, 3.1.3.48, 3.1.3.67]
* 131828978: phosphatidylinositol-3,4,5-trisphosphate 3-phosphatase and dual-specificity protein phosphatase PTEN [K01110; EC 3.1.3.16, 3.1.3.48, 3.1.3.67]
* 131829020: phosphatidylinositol-3,4,5-trisphosphate 3-phosphatase and dual-specificity protein phosphatase PTEN [K01110; EC 3.1.3.16, 3.1.3.48, 3.1.3.67]
* 131815943: angiotensin-converting enzyme isoform X1 [K01283; EC 3.4.15.1]
* 131816578: angiotensin-converting enzyme-like protein Ace3 isoform X1 [K01283; EC 3.4.15.1]
* CMA1 (131836419): chymase [K01329; EC 3.4.21.39]
* CTSD (131817810): cathepsin D [K01379; EC 3.4.23.5]
* REN (131815149): renin [K01380; EC 3.4.23.15]
* MMP2 (131818062): 72 kDa type IV collagenase [K01398; EC 3.4.24.24]
* MMP9 (131807533): matrix metalloproteinase-9 isoform X1 [K01403; EC 3.4.24.35]
* ATP5PB (131808814): ATP synthase F(0) complex subunit B1, mitochondrial [K02127]
* 131808082: ATP synthase F(0) complex subunit C2, mitochondrial-like [K02128]
* ATP5MC1 (131815524): ATP synthase F(0) complex subunit C1, mitochondrial [K02128]
* 131821176: LOW QUALITY PROTEIN: ATP synthase F(0) complex subunit C2, mitochondrial-like [K02128]
* ATP5MC3 (131827065): ATP synthase F(0) complex subunit C3, mitochondrial [K02128]
* ATP5MC2 (131838683): ATP synthase F(0) complex subunit C2, mitochondrial isoform X1 [K02128]
* ATP5PF (131825280): ATP synthase-coupling factor 6, mitochondrial [K02131]
* ATP5F1A (131811412): ATP synthase subunit alpha, mitochondrial [K02132]
* 131819717: LOW QUALITY PROTEIN: ATP synthase subunit alpha, mitochondrial-like [K02132]
* ATP5F1B (131838591): ATP synthase subunit beta, mitochondrial [K02133; EC 7.1.2.2]
* ATP5F1D (131823189): ATP synthase subunit delta, mitochondrial [K02134]
* ATP5F1E (131807672): ATP synthase subunit epsilon, mitochondrial [K02135]
* 131834304: ATP synthase subunit epsilon, mitochondrial-like [K02135]
* 131834699: ATP synthase subunit epsilon, mitochondrial-like [K02135]
* 131829706: ATP synthase subunit gamma, mitochondrial [K02136]
* ATP5F1C (131838082): ATP synthase subunit gamma, mitochondrial isoform X1 [K02136]
* ATP5PO (131825333): ATP synthase subunit O, mitochondrial [K02137]
* ATP5PD (131815877): ATP synthase subunit d, mitochondrial [K02138]
* 131836058: ATP synthase subunit d, mitochondrial-like [K02138]
* 131807891: cytochrome c oxidase subunit 4 isoform 2, mitochondrial isoform X1 [K02263]
* 131817957: cytochrome c oxidase subunit 4 isoform 1, mitochondrial [K02263]
* 131835769: cytochrome c oxidase subunit 5A, mitochondrial [K02264]
* 131808567: cytochrome c oxidase subunit 5B, mitochondrial [K02265]
* 131811812: cytochrome c oxidase subunit 6A1, mitochondrial [K02266]
* 131819690: cytochrome c oxidase subunit 6A2, mitochondrial isoform X1 [K02266]
* 131825927: cytochrome c oxidase subunit 6A1, mitochondrial-like [K02266]
* 131826632: cytochrome c oxidase subunit 6A1, mitochondrial-like [K02266]
* 131833910: cytochrome c oxidase subunit 6A1, mitochondrial-like [K02266]
* 131818340: cytochrome c oxidase subunit 6B1 [K02267]
* 131818583: cytochrome c oxidase subunit 6B2 [K02267]
* 131817997: cytochrome c oxidase subunit 7A1, mitochondrial [K02270]
* 131821253: cytochrome c oxidase subunit 7A2, mitochondrial-like [K02270]
* 131833681: cytochrome c oxidase subunit 7A2, mitochondrial [K02270]
* COX7A2L (131840480): cytochrome c oxidase subunit 7A-related protein, mitochondrial isoform X1 [K02270]
* 131809285: cytochrome c oxidase subunit 7B, mitochondrial-like [K02271]
* 131821722: cytochrome c oxidase subunit 7B, mitochondrial [K02271]
* 131824398: cytochrome c oxidase subunit 7B2, mitochondrial [K02271]
* 131812224: cytochrome c oxidase subunit 7C, mitochondrial [K02272]
* 131822093: cytochrome c oxidase subunit 7C, mitochondrial-like [K02272]
* 131832432: cytochrome c oxidase subunit 7C, mitochondrial [K02272]
* 131836628: cytochrome c oxidase subunit 7C, mitochondrial-like [K02272]
* 131814508: cytochrome c oxidase subunit 8A, mitochondrial [K02273]
* 131833172: cytochrome c oxidase subunit 8A, mitochondrial-like [K02273]
* NFKB1 (131829855): nuclear factor NF-kappa-B p105 subunit isoform X1 [K02580]
* PIK3R3 (131810162): phosphatidylinositol 3-kinase regulatory subunit gamma isoform X1 [K02649]
* PIK3R2 (131823754): phosphatidylinositol 3-kinase regulatory subunit beta [K02649]
* PIK3R1 (131832309): phosphatidylinositol 3-kinase regulatory subunit alpha isoform X1 [K02649]
* PRKCA (131815964): protein kinase C alpha type [K02677; EC 2.7.11.13]
* GSK3B (131825080): glycogen synthase kinase-3 beta isoform X1 [K03083; EC 2.7.11.26]
* 131838643: LOW QUALITY PROTEIN: NADH-ubiquinone oxidoreductase chain 5-like [K03883; EC 7.1.1.2]
* 131838648: NADH-ubiquinone oxidoreductase chain 6-like [K03884; EC 7.1.1.2]
* NDUFS1 (131827534): NADH-ubiquinone oxidoreductase 75 kDa subunit, mitochondrial [K03934; EC 7.1.1.2]
* NDUFS2 (131814323): NADH dehydrogenase [ubiquinone] iron-sulfur protein 2, mitochondrial [K03935; EC 7.1.1.2]
* NDUFS3 (131812586): NADH dehydrogenase [ubiquinone] iron-sulfur protein 3, mitochondrial [K03936; EC 7.1.1.2]
* NDUFS4 (131831733): NADH dehydrogenase [ubiquinone] iron-sulfur protein 4, mitochondrial [K03937]
* NDUFS5 (131809677): NADH dehydrogenase [ubiquinone] iron-sulfur protein 5 [K03938]
* NDUFS6 (131831547): NADH dehydrogenase [ubiquinone] iron-sulfur protein 6, mitochondrial isoform X1 [K03939]
* NDUFS7 (131823196): NADH dehydrogenase [ubiquinone] iron-sulfur protein 7, mitochondrial isoform X1 [K03940; EC 7.1.1.2]
* NDUFS8 (131816678): NADH dehydrogenase [ubiquinone] iron-sulfur protein 8, mitochondrial isoform X1 [K03941; EC 7.1.1.2]
* 131821226: NADH dehydrogenase [ubiquinone] iron-sulfur protein 8, mitochondrial-like [K03941; EC 7.1.1.2]
* NDUFV1 (131816609): NADH dehydrogenase [ubiquinone] flavoprotein 1, mitochondrial [K03942; EC 7.1.1.2]
* NDUFV2 (131810801): NADH dehydrogenase [ubiquinone] flavoprotein 2, mitochondrial [K03943; EC 7.1.1.2]
* NDUFV3 (131825420): NADH dehydrogenase [ubiquinone] flavoprotein 3, mitochondrial isoform X1 [K03944]
* 131808139: NADH dehydrogenase [ubiquinone] 1 alpha subcomplex subunit 1-like [K03945]
* 131808426: NADH dehydrogenase [ubiquinone] 1 alpha subcomplex subunit 1-like [K03945]
* NDUFA1 (131821701): NADH dehydrogenase [ubiquinone] 1 alpha subcomplex subunit 1 [K03945]
* NDUFA2 (131832156): NADH dehydrogenase [ubiquinone] 1 alpha subcomplex subunit 2 isoform X1 [K03946]
* NDUFA3 (131818903): NADH dehydrogenase [ubiquinone] 1 alpha subcomplex subunit 3 [K03947]
* 131832350: NADH dehydrogenase [ubiquinone] 1 alpha subcomplex subunit 3-like [K03947]
* COXFA4 (131829435): cytochrome c oxidase subunit NDUFA4 [K03948]
* COXFA4L2 (131838568): NADH dehydrogenase [ubiquinone] 1 alpha subcomplex subunit 4-like 2 [K03948]
* NDUFA5 (131829695): NADH dehydrogenase [ubiquinone] 1 alpha subcomplex subunit 5 [K03949]
* NDUFA6 (131839559): NADH dehydrogenase [ubiquinone] 1 alpha subcomplex subunit 6 isoform X1 [K03950]
* NDUFA7 (131823416): NADH dehydrogenase [ubiquinone] 1 alpha subcomplex subunit 7 [K03951]
* NDUFA8 (131812647): NADH dehydrogenase [ubiquinone] 1 alpha subcomplex subunit 8 [K03952]
* NDUFA9 (131838421): NADH dehydrogenase [ubiquinone] 1 alpha subcomplex subunit 9, mitochondrial [K03953]
* NDUFA10 (131827268): NADH dehydrogenase [ubiquinone] 1 alpha subcomplex subunit 10, mitochondrial isoform X1 [K03954]
* NDUFAB1 (131819982): acyl carrier protein, mitochondrial [K03955]
* 131833597: acyl carrier protein, mitochondrial-like [K03955]
* NDUFA11 (131823366): NADH dehydrogenase [ubiquinone] 1 alpha subcomplex subunit 11 [K03956]
* 131825818: LOW QUALITY PROTEIN: NADH dehydrogenase [ubiquinone] 1 beta subcomplex subunit 1-like [K03957]
* NDUFB2 (131829846): NADH dehydrogenase [ubiquinone] 1 beta subcomplex subunit 2, mitochondrial [K03958]
* 131830331: NADH dehydrogenase [ubiquinone] 1 beta subcomplex subunit 2, mitochondrial-like [K03958]
* NDUFB3 (131827581): NADH dehydrogenase [ubiquinone] 1 beta subcomplex subunit 3 [K03959]
* 131829831: NADH dehydrogenase [ubiquinone] 1 beta subcomplex subunit 3 [K03959]
* 131823076: NADH dehydrogenase [ubiquinone] 1 beta subcomplex subunit 4-like [K03960]
* NDUFB4 (131825074): NADH dehydrogenase [ubiquinone] 1 beta subcomplex subunit 4 [K03960]
* NDUFB5 (131824842): NADH dehydrogenase [ubiquinone] 1 beta subcomplex subunit 5, mitochondrial isoform X1 [K03961]
* NDUFB6 (131812517): NADH dehydrogenase [ubiquinone] 1 beta subcomplex subunit 6 [K03962]
* NDUFB7 (131823651): NADH dehydrogenase [ubiquinone] 1 beta subcomplex subunit 7 [K03963]
* NDUFB8 (131828542): NADH dehydrogenase [ubiquinone] 1 beta subcomplex subunit 8, mitochondrial [K03964]
* NDUFB9 (131826423): NADH dehydrogenase [ubiquinone] 1 beta subcomplex subunit 9 [K03965]
* NDUFB10 (131819903): NADH dehydrogenase [ubiquinone] 1 beta subcomplex subunit 10 [K03966]
* NDUFC1 (131827605): NADH dehydrogenase [ubiquinone] 1 subunit C1, mitochondrial [K03967]
* NDUFC2 (131840274): NADH dehydrogenase [ubiquinone] 1 subunit C2 [K03968]
* AGTR1 (131825026): type-1 angiotensin II receptor [K04166]
* TGFBR2 (131824456): TGF-beta receptor type-2 isoform X1 [K04388; EC 2.7.11.30]
* RAC1 (131819826): ras-related C3 botulinum toxin substrate 1 isoform X1 [K04392]
* MAPK8 (131828723): mitogen-activated protein kinase 8 isoform X1 [K04440; EC 2.7.11.24]
* MAPK10 (131831160): mitogen-activated protein kinase 10 isoform X1 [K04440; EC 2.7.11.24]
* MAPK9 (131832665): mitogen-activated protein kinase 9 isoform X1 [K04440; EC 2.7.11.24]
* MAPK13 (131834189): mitogen-activated protein kinase 13 isoform X1 [K04441; EC 2.7.11.24]
* MAPK14 (131834191): mitogen-activated protein kinase 14 isoform X1 [K04441; EC 2.7.11.24]
* MAPK12 (131839655): mitogen-activated protein kinase 12 isoform X1 [K04441; EC 2.7.11.24]
* MAPK11 (131839656): mitogen-activated protein kinase 11 [K04441; EC 2.7.11.24]
* AKT3 (131815063): RAC-gamma serine/threonine-protein kinase isoform X1 [K04456; EC 2.7.11.1]
* AKT2 (131817507): RAC-beta serine/threonine-protein kinase isoform X1 [K04456; EC 2.7.11.1]
* AKT1 (131837056): RAC-alpha serine/threonine-protein kinase [K04456; EC 2.7.11.1]
* SMAD2 (131811852): mothers against decapentaplegic homolog 2 isoform X1 [K04500]
* CAMK2G (131828816): calcium/calmodulin-dependent protein kinase type II subunit gamma isoform X1 [K04515; EC 2.7.11.17]
* CAMK2D (131828862): calcium/calmodulin-dependent protein kinase type II subunit delta isoform X1 [K04515; EC 2.7.11.17]
* CAMK2B (131829200): calcium/calmodulin-dependent protein kinase type II subunit beta isoform X1 [K04515; EC 2.7.11.17]
* CAMK2A (131831765): calcium/calmodulin-dependent protein kinase type II subunit alpha isoform X1 [K04515; EC 2.7.11.17]
* INS (131817733): insulin isoform X1 [K04526]
* INSR (131823456): insulin receptor isoform X1 [K04527; EC 2.7.10.1]
* TGFBR1 (131812377): TGF-beta receptor type-1 isoform X1 [K04674; EC 2.7.11.30]
* SP1 (131838694): transcription factor Sp1 [K04684]
* RELA (131815578): transcription factor p65 [K04735]
* RYR2 (131829015): ryanodine receptor 2 isoform X1 [K04962]
* PLN (131833864): cardiac phospholamban [K05852]
* ATP2A2 (131811510): sarcoplasmic/endoplasmic reticulum calcium ATPase 2 [K05853; EC 7.2.2.10]
* ATP2A3 (131816947): sarcoplasmic/endoplasmic reticulum calcium ATPase 3 isoform X1 [K05853; EC 7.2.2.10]
* ATP2A1 (131819241): sarcoplasmic/endoplasmic reticulum calcium ATPase 1 [K05853; EC 7.2.2.10]
* PLCB1 (131808069): 1-phosphatidylinositol 4,5-bisphosphate phosphodiesterase beta-1 isoform X1 [K05858; EC 3.1.4.11]
* PLCB4 (131808080): 1-phosphatidylinositol 4,5-bisphosphate phosphodiesterase beta-4 isoform X1 [K05858; EC 3.1.4.11]
* PLCB3 (131814631): 1-phosphatidylinositol 4,5-bisphosphate phosphodiesterase beta-3 [K05858; EC 3.1.4.11]
* PLCB2 (131836105): 1-phosphatidylinositol 4,5-bisphosphate phosphodiesterase beta-2 isoform X1 [K05858; EC 3.1.4.11]
* VDAC1 (131832037): voltage-dependent anion-selective channel protein 1 [K05862]
* 131836545: voltage-dependent anion-selective channel protein 1-like [K05862]
* SLC25A4 (131820320): ADP/ATP translocase 1 [K05863]
* SLC25A5 (131821117): ADP/ATP translocase 2 [K05863]
* SLC25A6 (131821316): ADP/ATP translocase 3 [K05863]
* SLC25A31 (131828020): ADP/ATP translocase 4 [K05863]
* PRKCD (131824034): protein kinase C delta type isoform X1 [K06068; EC 2.7.11.13]
* COL1A1 (131816171): collagen alpha-1(I) chain [K06236]
* COL1A2 (131829390): collagen alpha-2(I) chain [K06236]
* CD36 (131829307): platelet glycoprotein 4 [K06259]
* PPP1CC (131811171): serine/threonine-protein phosphatase PP1-gamma catalytic subunit [K06269; EC 3.1.3.16]
* PPP1CA (131816316): serine/threonine-protein phosphatase PP1-alpha catalytic subunit [K06269; EC 3.1.3.16]
* PPP1CB (131840593): serine/threonine-protein phosphatase PP1-beta catalytic subunit [K06269; EC 3.1.3.16]
* SLC2A4 (131816528): solute carrier family 2, facilitated glucose transporter member 4 [K07191]
* MTOR (131810411): serine/threonine-protein kinase mTOR [K07203; EC 2.7.11.1]
* PPARA (131839618): peroxisome proliferator-activated receptor alpha [K07294]
* SLC2A1 (131809418): solute carrier family 2, facilitated glucose transporter member 1 [K07299]
* RAC2 (131839444): ras-related C3 botulinum toxin substrate 2 isoform X1 [K07860]
* 131818096: cytochrome b-245, alpha polypeptide [K08009]
* NCF2 (131815168): neutrophil cytosolic factor 2 [K08010]
* NCF1 (131819646): neutrophil cytosol factor 1 [K08011]
* NCF4 (131839428): neutrophil cytosolic factor 4 [K08012]
* CPT2 (131808846): carnitine O-palmitoyltransferase 2, mitochondrial isoform X1 [K08766; EC 2.3.1.21]
* PPIF (131828775): peptidyl-prolyl cis-trans isomerase F, mitochondrial isoform X1 [K09565; EC 5.2.1.8]
* AGT (131829099): angiotensinogen [K09821]
* NDUFB11 (131821235): NADH dehydrogenase [ubiquinone] 1 beta subcomplex subunit 11, mitochondrial [K11351]
* NDUFA12 (131839278): NADH dehydrogenase [ubiquinone] 1 alpha subcomplex subunit 12 [K11352]
* NDUFA13 (131823813): NADH dehydrogenase [ubiquinone] 1 alpha subcomplex subunit 13 [K11353]
* TNNI3 (131818809): troponin I, cardiac muscle [K12044]
* NOS3 (131829935): LOW QUALITY PROTEIN: nitric oxide synthase 3 [K13242; EC 1.14.13.39]
* TGFB1 (131817494): transforming growth factor beta-1 proprotein isoform X1 [K13375]
* TGFB2 (131815106): transforming growth factor beta-2 proprotein isoform X1 [K13376]
* TGFB3 (131836852): transforming growth factor beta-3 proprotein [K13377]
* VDAC2 (131828797): LOW QUALITY PROTEIN: voltage-dependent anion-selective channel protein 2 [K15040]
* VDAC3 (131820455): voltage-dependent anion-selective channel protein 3 isoform X1 [K15041]
* 131832988: voltage-dependent anion-selective channel protein 3-like [K15041]
* IRS1 (131827381): insulin receptor substrate 1 [K16172]
* TBC1D4 (131813836): TBC1 domain family member 4 isoform X1 [K17902]
* PRKCZ (131808860): protein kinase C zeta type isoform X1 [K18952; EC 2.7.11.13]
* CPT1B (131839669): carnitine O-palmitoyltransferase 1, muscle isoform [K19523; EC 2.3.1.21]
* PRKCB (131819600): protein kinase C beta type isoform X1 [K19662; EC 2.7.11.13]
* PRKCG (131818861): protein kinase C gamma type [K19663; EC 2.7.11.13]
* COL3A1 (131827678): collagen alpha-1(III) chain [K19720]
* AGER (131834310): receptor for advanced glycosylation end products [K19722]
* CYBB (131821380): NADPH oxidase 2 [K21421; EC 1.-.-.-]
* MPC1L (131822188): mitochondrial pyruvate carrier 1-like protein [K22138]
* MPC1 (131833374): mitochondrial pyruvate carrier 1 isoform X1 [K22138]
* MPC2 (131815296): mitochondrial pyruvate carrier 2 isoform X1 [K22139]
* SMAD3 (131835965): mothers against decapentaplegic homolog 3 isoform X1 [K23605]
* PARP1 (131814492): poly [ADP-ribose] polymerase 1 [K24070; EC 2.4.2.30]
